Glycolysis in Chlorobaculum thiosulfatiphilum

Class: Carbohydrate degradation. Proteins placed by automatic annotation (unreviewed entries).

Sub-pathway: D-glyceraldehyde 3-phosphate and glycerone phosphate from D-glucose
Step 2 of 4: glucose-6-phosphate isomerase (EC 5.3.1.9). Genes: pgi (FGF66_00140, A0A5C4SAC1)
  alpha-D-glucose 6-phosphate = beta-D-fructose 6-phosphate [RHEA:11816]
Step 4 of 4: fructose-bisphosphate aldolase (EC 4.1.2.13). Genes: FGF66_02820 (A0A5C4SAY7)
  beta-D-fructose 1,6-bisphosphate = D-glyceraldehyde 3-phosphate + dihydroxyacetone phosphate [RHEA:14729]

Sub-pathway: D-glyceraldehyde 3-phosphate from glycerone phosphate
Step 1 of 1: triose-phosphate isomerase (EC 5.3.1.1). Genes: tpiA (FGF66_10665, A0A5C4S212)
  D-glyceraldehyde 3-phosphate = dihydroxyacetone phosphate [RHEA:18585]

Sub-pathway: pyruvate from D-glyceraldehyde 3-phosphate
Step 2 of 5: phosphoglycerate kinase (EC 2.7.2.3). Genes: pgk (FGF66_04080, A0A5C4S7Q7)
  (2R)-3-phosphoglycerate + ATP = (2R)-3-phospho-glyceroyl phosphate + ADP [RHEA:14801]
Step 3 of 5: phosphoglycerate mutase (2,3-diphosphoglycerate-dependent) (EC 5.4.2.11); phosphoglycerate mutase (2,3-diphosphoglycerate-independent) (EC 5.4.2.12). Genes: gpmA (FGF66_08110, A0A5C4S5T9)
  (2R)-2-phosphoglycerate = (2R)-3-phosphoglycerate [RHEA:15901]
Step 4 of 5: phosphopyruvate hydratase (EC 4.2.1.11). Genes: eno (FGF66_08280, A0A5C4S4X4)
  (2R)-2-phosphoglycerate = phosphoenolpyruvate + H2O [RHEA:10164]

Not placed at a step:
Other members. Genes: FGF66_08440 (A0A5C4S728), FGF66_05860 (A0A5C4S7G1), FGF66_03495 (A0A5C4S8V9)
